Pathway: Glutathione metabolism - Fluviispira sanaruensis
KEGG pathway sbf00480
Organism: Fluviispira sanaruensis (Prokaryotes > Bacteria > Bdellovibrionota > Fluviispira)
Derived from the reference map by orthology, which does not show that the pathway is active here.
Class: Metabolism > Metabolism of other amino acids

## Glutathione biosynthesis, glutamate => glutathione (module M00118, complete in this genome)
Step 1: L-Glutamate => gamma-L-Glutamyl-L-cysteine. ATP + L-Glutamate + L-Cysteine <=> ADP + Orthophosphate + gamma-L-Glutamyl-L-cysteine (R00894, EC 6.3.2.2). Catalysed by glutamate---cysteine ligase: JCM31447_17350.
Step 2: gamma-L-Glutamyl-L-cysteine => Glutathione. ATP + gamma-L-Glutamyl-L-cysteine + Glycine <=> ADP + Orthophosphate + Glutathione (R00497, EC 6.3.2.3). Catalysed by glutathione synthase: JCM31447_26560.

## Further reactions
Glutathione => Glutathione disulfide. Hydrogen peroxide + 2 Glutathione <=> Glutathione disulfide + 2 H2O (R00274, EC 1.11.1.9). Catalysed by glutathione peroxidase: JCM31447_22270.
Glutathione => Cys-Gly + L-Glutamate. Glutathione + H2O <=> Cys-Gly + L-Glutamate (R00494, EC 3.4.19.13). Catalysed by gamma-glutamyltranspeptidase / glutathione hydrolase: JCM31447_21110.
Cys-Gly => Glycine + L-Cysteine. Cys-Gly + H2O <=> L-Cysteine + Glycine (R00899, EC 3.4.11.1, 3.4.11.2). Catalysed by leucyl aminopeptidase: pepA (JCM31447_04490), JCM31447_16990, JCM31447_20610; aminopeptidase N: JCM31447_20210.
Glutathione + L-Amino acid => (5-L-Glutamyl)-L-amino acid + Cys-Gly. Glutathione + L-Amino acid <=> Cys-Gly + (5-L-Glutamyl)-L-amino acid (R01262, EC 2.3.2.2). Catalysed by gamma-glutamyltranspeptidase / glutathione hydrolase: JCM31447_21110.
RX + Glutathione => R-S-Glutathione. RX + Glutathione <=> Halide + R-S-Glutathione (R03522, EC 2.5.1.18). Catalysed by glutathione S-transferase: JCM31447_06960, JCM31447_15570, JCM31447_22030, JCM31447_27090.
R-S-Glutathione => R-S-Cysteinylglycine + L-Glutamate. R-S-Glutathione + H2O <=> R-S-Cysteinylglycine + L-Glutamate (R03916, EC 2.3.2.2). Catalysed by gamma-glutamyltranspeptidase / glutathione hydrolase: JCM31447_21110.
R-S-Cysteinylglycine => S-Substituted L-cysteine + Glycine. R-S-Cysteinylglycine + H2O <=> S-Substituted L-cysteine + Glycine (R04951, EC 3.4.11.1, 3.4.11.2). Catalysed by leucyl aminopeptidase: pepA, JCM31447_16990, JCM31447_20610; aminopeptidase N: JCM31447_20210.
NADP+ => NADPH. Isocitrate + NADP+ <=> 2-Oxoglutarate + CO2 + NADPH + H+ (R00267, EC 1.1.1.42). Catalysed by isocitrate dehydrogenase: JCM31447_01030.
Putrescine => Spermidine. S-Adenosylmethioninamine + Putrescine <=> 5'-Methylthioadenosine + Spermidine (R01920, EC 2.5.1.16). Catalysed by spermidine synthase: JCM31447_04230.
Cadaverine => Aminopropylcadaverine. S-Adenosylmethioninamine + Cadaverine <=> 5'-Methylthioadenosine + Aminopropylcadaverine (R08359, EC 2.5.1.16). Catalysed by spermidine synthase: JCM31447_04230.

## Modules complete in this genome
Glutathione biosynthesis, glutamate => glutathione (M00118)
